L-isoleucine biosynthesis in Methylobacterium nodulans ORS 2060

Class: Amino-acid biosynthesis. Proteins placed by automatic annotation (unreviewed entries).

Sub-pathway: 2-oxobutanoate from L-threonine
Step 1 of 1: threonine ammonia-lyase (EC 4.3.1.19). Genes: ilvA (Mnod_5252, B8IL99)
  L-threonine = 2-oxobutanoate + NH4(+) [RHEA:22108]

Sub-pathway: L-isoleucine from 2-oxobutanoate
Step 1 of 4: acetolactate synthase (EC 2.2.1.6). Genes: Mnod_5446 (B8IMU7), Mnod_5448 (B8IMU9)
  2 pyruvate + H(+) = (2S)-2-acetolactate + CO2 [RHEA:25249]
Step 3 of 4: dihydroxy-acid dehydratase (EC 4.2.1.9). Genes: ilvD (Mnod_5368, B8IMM0)
  (2R)-2,3-dihydroxy-3-methylbutanoate = 3-methyl-2-oxobutanoate + H2O [RHEA:24809]
  (2R,3R)-2,3-dihydroxy-3-methylpentanoate = (S)-3-methyl-2-oxopentanoate + H2O [RHEA:27694]
Step 3 of 4: dihydroxy-acid dehydratase (EC 4.2.1.9). Genes: ilvD (Mnod_1829, B8IS07)
  (2R,3R)-2,3-dihydroxy-3-methylpentanoate = (S)-3-methyl-2-oxopentanoate + H2O [RHEA:27694]
  (2R)-2,3-dihydroxy-3-methylbutanoate = 3-methyl-2-oxobutanoate + H2O [RHEA:24809]
Step 4 of 4: branched-chain-amino-acid transaminase (EC 2.6.1.42). Genes: ilvE (Mnod_7270, B8ILN4)
  L-valine + 2-oxoglutarate = 3-methyl-2-oxobutanoate + L-glutamate [RHEA:24813]
  L-isoleucine + 2-oxoglutarate = (S)-3-methyl-2-oxopentanoate + L-glutamate [RHEA:24801]
  L-leucine + 2-oxoglutarate = 4-methyl-2-oxopentanoate + L-glutamate [RHEA:18321]
